Organism: Kangiella koreensis DSM 16069, genome GCF_000024085.1 (Gammaproteobacteria); 11 of 21 orthologous groups of one pathway present.

- TufA, Translation elongation factor EF-Tu, a GTPase (COG0050): KKOR_RS02125 (WP_012800358.1, 396 aa)
- Pth, Peptidyl-tRNA hydrolase (COG0193; EC 3.1.1.29): KKOR_RS03135 (WP_012800558.1, 197 aa)
- PrfA, Protein chain release factor RF1 (COG0216): KKOR_RS03175 (WP_012800565.1, 364 aa)
- Efp, Translation elongation factor P (EF-P)/translation initiation factor 5A (eIF-5A) (COG0231): KKOR_RS02665 (WP_012800465.1, 189 aa), KKOR_RS10065 (WP_015781016.1, 187 aa)
- Tsf, Translation elongation factor EF-Ts (COG0264): KKOR_RS09590 (WP_015780926.1, 289 aa)
- InfC, Translation initiation factor IF-3 (COG0290): KKOR_RS08605 (WP_041296035.1, 177 aa)
- InfA, Translation initiation factor IF-1 (COG0361): KKOR_RS07315 (WP_012801389.1, 72 aa)
- FusA, Translation elongation factor EF-G, a GTPase (COG0480): KKOR_RS02185 (WP_012800369.1, 699 aa)
- InfB, Translation initiation factor IF-2, a GTPase (COG0532): KKOR_RS01505 (WP_012800241.1, 870 aa)
- PrfB, Protein chain release factor PrfB (COG1186): KKOR_RS03705 (WP_012800672.1, 365 aa), KKOR_RS07950 (WP_015780604.1, 138 aa)
- PrfC, Peptide chain release factor RF-3 (COG4108): KKOR_RS04035 (WP_012800739.1, 529 aa)
Not found in this genome: SUI1 (COG0023), SUI2 (COG1093), GCD2 (COG1184), eRF1 (COG1503), GCD7 (COG1601), TIF6 (COG1976), EFB1 (COG2092), SelB (COG3276), TEF1 (COG5256), GCD11 (COG5257)

Pathway or system: Translation factors.
